One subsystem of EMBL GEMs Mycobacterium terrae CIP 104321, a genome-scale metabolic model of Mycobacterium terrae CIP 104321: 20 reactions and 7 genes.
The model file names no subsystems; reactions are grouped by the subsystem or pathway that their identifiers have in BiGG, VMH, KEGG or MetaCyc, so a group may be only a fragment of its pathway.

1. FASm220
   3 H+ + (S)-Methylmalonyl-CoA + 2 Nicotinamide adenine dinucleotide phosphate - reduced + Arachidic acid -> CO2 + Coenzyme A + H2O + 2 Nicotinamide adenine dinucleotide phosphate + Methyl behenic acid  (cytosol)

2. FASm240
   3 H+ + (S)-Methylmalonyl-CoA + 2 Nicotinamide adenine dinucleotide phosphate - reduced + Methyl behenic acid -> CO2 + Coenzyme A + H2O + 2 Nicotinamide adenine dinucleotide phosphate + Dimethyl lignoceric acid  (cytosol)

3. FASm260
   3 H+ + (S)-Methylmalonyl-CoA + 2 Nicotinamide adenine dinucleotide phosphate - reduced + Dimethyl lignoceric acid -> CO2 + Coenzyme A + H2O + 2 Nicotinamide adenine dinucleotide phosphate + Tri-methyl hexacosanoate  (cytosol)

4. FASm280
   3 H+ + (S)-Methylmalonyl-CoA + 2 Nicotinamide adenine dinucleotide phosphate - reduced + Tri-methyl hexacosanoate -> CO2 + Coenzyme A + H2O + 2 Nicotinamide adenine dinucleotide phosphate + Tetra-methyl octacosanoate  (cytosol)

5. PDIMAS
   2 H+ + 2 Tetra-methyl octacosanoate + Phthiocerol A -> 2 H2O + Phthiocerol dimycocerosate A (Mtb)  (cytosol)
   Genes: WP_085259505.1

6. PPDIMAS
   2 H+ + 2 Tetra-methyl octacosanoate + Phenolphtiocerol -> 2 H2O + Phenol phthiocerol dimycocerosate (Mtb)  (cytosol)
   Genes: WP_085259505.1

7. GGLUCT2
   5 L Glutamyl L alanine -> L-Alanine + 5-Oxoproline  (cytosol)

8. AACPS11
   4-Hydroxybenzoate + Acyl carrier protein + ATP -> AMP + Diphosphate + 4-hydroxybenzoyl ACP  (cytosol)

9. FASPHDCA
   24 H+ + 8 Malonyl-[acyl-carrier protein] + 16 Nicotinamide adenine dinucleotide phosphate - reduced + 4-hydroxybenzoyl ACP -> 8 Acyl carrier protein + 8 CO2 + 8 H2O + 16 Nicotinamide adenine dinucleotide phosphate + Phenol palmitic acid ACP  (cytosol)

10. ARACHTA
   Acyl carrier protein + Arachidyl coenzyme A <-> Coenzyme A + Eicosanoyl-ACP (n-C20:0)  (cytosol)

11. PREPTHS
   14 H+ + 2 Malonyl-CoA + 2 (S)-Methylmalonyl-CoA + 10 Nicotinamide adenine dinucleotide phosphate - reduced + Eicosanoyl-ACP (n-C20:0) -> 2 CO2 + 4 Coenzyme A + 5 H2O + 10 Nicotinamide adenine dinucleotide phosphate + Phthiocerol precursor bound ACP  (cytosol)
   Genes: WP_085259234.1 and WP_085259235.1 and WP_085259703.1 and WP_085260844.1 and WP_085261133.1

12. PREPHACPH
   H2O + Phthiocerol precursor bound ACP -> Acyl carrier protein + H+ + Phthiocerol precursor  (cytosol)
   Genes: WP_085259506.1

13. PREPTTA
   Acyl carrier protein + Phthiocerol precursor bound coenzyme A <-> Coenzyme A + Phthiocerol precursor bound ACP  (cytosol)

14. FACOALPREPH
   ATP + Coenzyme A + Phthiocerol precursor -> AMP + Diphosphate + Phthiocerol precursor bound coenzyme A  (cytosol)
   Genes: WP_085259505.1

15. PHTHDLS
   H+ + Phthiocerol precursor -> CO2 + Phthiodolone  (cytosol)

16. PHTHS
   S-Adenosyl-L-methionine + Nicotinamide adenine dinucleotide phosphate - reduced + Phthiodolone -> S-Adenosyl-L-homocysteine + Nicotinamide adenine dinucleotide phosphate + Phthiocerol A  (cytosol)

17. PREPTHS2
   14 H+ + 2 Malonyl-CoA + 2 (S)-Methylmalonyl-CoA + 10 Nicotinamide adenine dinucleotide phosphate - reduced + Phenol palmitic acid ACP -> 2 CO2 + 4 Coenzyme A + 5 H2O + 10 Nicotinamide adenine dinucleotide phosphate + Phenolic phthiocerol precursor bound ACP  (cytosol)
   Genes: WP_085259234.1 and WP_085259235.1 and WP_085259703.1 and WP_085260844.1 and WP_085261133.1

18. PREPPACPH
   H2O + Phenolic phthiocerol precursor bound ACP -> Acyl carrier protein + H+ + Phenolic phthiocerol precursor  (cytosol)
   Genes: WP_085259506.1

19. PHTHDLS2
   H+ + Phenolic phthiocerol precursor -> CO2 + Phenolic phthiodiolone  (cytosol)

20. PHTHS2
   S-Adenosyl-L-methionine + Nicotinamide adenine dinucleotide phosphate - reduced + Phenolic phthiodiolone -> S-Adenosyl-L-homocysteine + Nicotinamide adenine dinucleotide phosphate + Phenolphtiocerol  (cytosol)

Genes: WP_085259505.1, WP_085259506.1, WP_085259234.1, WP_085259235.1, WP_085259703.1, WP_085260844.1, WP_085261133.1

Subsystem: Membrane Metabolism